Organism: Deinococcus humi. Proteins placed by automatic annotation (unreviewed entries).

Sub-pathway: sulfite from sulfate
Step 1 of 3: sulfate adenylyltransferase (EC 2.7.7.4). Genes: sat (HNQ08_002422, A0A7W8JX80)
  sulfate + ATP + H(+) = adenosine 5'-phosphosulfate + diphosphate [RHEA:18133]
Step 2 of 3: adenylyl-sulfate kinase (EC 2.7.1.25). Genes: cysC (HNQ08_002420, A0A7W8JU57)
  adenosine 5'-phosphosulfate + ATP = 3'-phosphoadenylyl sulfate + ADP + H(+) [RHEA:24152]

Pathway: hydrogen sulfide biosynthesis (sulfur metabolism) in Deinococcus humi.
